Nucleotide Salvage Pathway in Marinobacter nitratireducens AK21
Subsystem of EMBL GEMs Marinobacter nitratireducens AK21, a genome-scale metabolic model of Marinobacter nitratireducens AK21. It holds 84 reactions and 56 genes.
The model file names no subsystems; reactions are grouped by the subsystem or pathway that their identifiers have in BiGG, VMH, KEGG or MetaCyc, so a group may be only a fragment of its pathway.

- Adenine + H+ + H2O → Hypoxanthine + Ammonium in the cytosol. Adenine deaminase (EC 3.5.4.2), encoded by WP_036130101.1.
- H2O + Hypoxanthine + NAD+ → H+ + NADH + Xanthine in the cytosol. Hypoxanthine dehydrogenase (EC 1.17.1.4), encoded by WP_036128425.1 or WP_051668977.1.
- H2O + NAD+ + Xanthine → H+ + NADH + Urate in the cytosol. Xanthine dehydrogenase (EC 1.17.1.4), encoded by WP_036128425.1 or WP_051668977.1.
- Hypoxanthine + 5-Phospho-alpha-D-ribose 1-diphosphate → IMP + Diphosphate in the cytosol. Hypoxanthine phosphoribosyltransferase (Hypoxanthine) (EC 2.4.2.8), encoded by WP_036132852.1.
- H2O + IMP → Inosine + Phosphate in the cytosol. 5'-nucleotidase (IMP) (EC 3.1.3.5), encoded by WP_036129515.1.
- ATP + Inosine → ADP + H+ + IMP in the cytosol. Insosine kinase (EC 2.7.1.73), no gene assigned.
- Inosine + Phosphate ⇌ Hypoxanthine + Alpha-D-Ribose 1-phosphate in the cytosol. Purine-nucleoside phosphorylase (Inosine) (EC 2.4.2.15), no gene assigned.
- Deoxyinosine + Phosphate ⇌ 2-Deoxy-D-ribose 1-phosphate + Hypoxanthine in the cytosol. Purine-nucleoside phosphorylase (Deoxyinosine) (EC 2.4.2.4), no gene assigned.
- Deoxyuridine + Phosphate ⇌ 2-Deoxy-D-ribose 1-phosphate + Uracil in the cytosol. Deoxyuridine phosphorylase (EC 2.4.2.4), no gene assigned.
- 5-Phospho-alpha-D-ribose 1-diphosphate + Uracil → Diphosphate + UMP in the cytosol. Uracil phosphoribosyltransferase (EC 2.4.2.9), encoded by WP_036127400.1 or WP_036128311.1.
- H2O + UMP → Phosphate + Uridine in the cytosol. 5'-nucleotidase (UMP) (EC 3.1.3.5), encoded by WP_036129515.1 or WP_036134018.1.
- GTP + Uridine → GDP + H+ + UMP in the cytosol. Uridine kinase (GTP:Uridine) (EC 2.7.1.48), no gene assigned.
- ATP + UMP ⇌ ADP + UDP in the cytosol. UMP kinase (EC 2.7.4.4), encoded by WP_036128173.1 or WP_036129435.1.
- Guanosine + Phosphate ⇌ Guanine + Alpha-D-Ribose 1-phosphate in the cytosol. Purine-nucleoside phosphorylase (Guanosine) (EC 2.4.2.15), no gene assigned.
- Guanine + 5-Phospho-alpha-D-ribose 1-diphosphate → GMP + Diphosphate in the cytosol. Guanine phosphoribosyltransferase (EC 2.4.2.8), encoded by WP_036132852.1.
- ATP + GMP ⇌ ADP + GDP in the cytosol. Guanylate kinase (GMP:ATP) (EC 2.7.4.8), encoded by WP_036134297.1.
- GMP + H2O → Guanosine + Phosphate in the cytosol. 5'-nucleotidase (GMP) (EC 3.1.3.5), encoded by WP_036129515.1 or WP_036134018.1.
- AMP + ATP ⇌ 2 ADP in the cytosol. Adenylate kinase (EC 2.7.4.3), encoded by WP_036131607.1.
- AMP + GTP ⇌ ADP + GDP in the cytosol. Adentylate kinase (GTP) (EC 2.7.4.4), encoded by WP_036131607.1.
- ATP → CAMP + Diphosphate in the cytosol. Adenylate cyclase (EC 4.6.1.1), encoded by WP_036129370.1 or WP_036134203.1.
- CAMP + H2O → AMP + H+ in the cytosol. 3',5'-cyclic-nucleotide phosphodiesterase (EC 3.1.4.53), encoded by WP_036133082.1 or WP_036133177.1 or WP_036134765.1.
- ADPribose + H2O → AMP + 2 H+ + Alpha-D-Ribose 5-phosphate in the cytosol. ADPribose diphosphatase (EC 3.6.1.13), encoded by WP_036131108.1 or WP_036134769.1.
- Adenine + 5-Phospho-alpha-D-ribose 1-diphosphate → AMP + Diphosphate in the cytosol. Adenine phosphoribosyltransferase (EC 2.4.2.8), encoded by WP_036130477.1.
- 2 ATP + H+ → P1,P4-Bis(5'-adenosyl) tetraphosphate + Diphosphate in the cytosol. Ap4A synthetase (EC 2.7.7), encoded by WP_036131686.1.
- P1,P4-Bis(5'-adenosyl) tetraphosphate + H2O → 2 ADP + 2 H+ in the cytosol. Ap4A hydrolase (EC 3.6.1.41), encoded by WP_036132719.1.
- ATP + H+ + H2O → ITP + Ammonium in the cytosol. ATP amine hydrolysis (spontaneous) (EC 3.5.4.18), spontaneous (no gene).
- AMP + ITP ⇌ ADP + IDP in the cytosol. Adentylate kinase (ITP), encoded by WP_036131607.1.
- H2O + ITP → H+ + IDP + Phosphate in the cytosol. Nucleoside-triphosphatase (ITP) (EC 3.6.1.5), encoded by WP_036130562.1.
- H2O + ITP → H+ + IMP + Diphosphate in the cytosol. Nucleoside triphosphate pyrophosphorylase (itp) (EC 3.6.1.8), encoded by WP_036134259.1.
- Cytosine + H+ + H2O → Ammonium + Uracil in the cytosol. Cytosine deaminase (EC 3.5.4.1), encoded by WP_036128651.1.
- ATP + CMP ⇌ ADP + CDP in the cytosol. Cytidylate kinase (CMP) (EC 2.7.4.25), encoded by WP_036129435.1.
- ATP + CDP ⇌ ADP + CTP in the cytosol. Nucleoside-diphosphate kinase (ATP:CDP) (EC 2.7.4.6), encoded by WP_036129335.1 or WP_036131607.1.
- CTP + H2O → CDP + H+ + Phosphate in the cytosol. Nucleoside-triphosphatase (CTP) (EC 3.6.1.5), encoded by WP_036130562.1.
- CDP + Reduced thioredoxin → DCDP + H2O + Oxidized thioredoxin in the cytosol. Ribonucleoside-diphosphate reductase (CDP) (EC 1.17.4.1), encoded by WP_012139190.1 or WP_036129385.1 or (WP_036133389.1 and WP_036133392.1).
- ATP + DCMP ⇌ ADP + DCDP in the cytosol. Cytidylate kinase (dCMP) (EC 2.7.4.25), encoded by WP_036129435.1.
- ATP + DCDP ⇌ ADP + DCTP in the cytosol. Nucleoside-diphosphate kinase (ATP:dCDP) (EC 2.7.4.6), encoded by WP_036129335.1 or WP_036131607.1.
- DCTP + H+ + H2O → DUTP + Ammonium in the cytosol. DCTP deaminase (EC 3.5.4.13), encoded by WP_036129501.1.
- DUTP + H2O → DUMP + H+ + Diphosphate in the cytosol. DUTP diphosphatase (EC 3.6.1.23), encoded by WP_036132774.1.
- DUMP + H2O → Deoxyuridine + Phosphate in the cytosol. 5'-nucleotidase (dUMP) (EC 3.1.3.89), encoded by WP_036129515.1 or WP_036133641.1 or WP_036134018.1.
- ATP + Deoxyuridine → ADP + DUMP + H+ in the cytosol. Deoxyuridine kinase (ATP:Deoxyuridine) (EC 2.7.1.21), no gene assigned.
- DUMP + 5,10-Methylenetetrahydrofolate → 7,8-Dihydrofolate + DTMP in the cytosol. Thymidylate synthase (EC 2.1.1.45), encoded by WP_036130147.1 or WP_036131898.1.
- ATP + DTMP ⇌ ADP + DTDP in the cytosol. DTMP kinase (EC 2.7.4.9), encoded by WP_036128448.1.
- ATP + DTDP ⇌ ADP + DTTP in the cytosol. Nucleoside-diphosphate kinase (ATP:dTDP) (EC 2.7.4.6), encoded by WP_036129335.1 or WP_036131607.1.
- DTTP + H2O → DTMP + H+ + Diphosphate in the cytosol. Nucleoside triphosphate pyrophosphorylase (dttp) (EC 3.6.1.19), encoded by WP_036131623.1.
- DTMP + H2O → Phosphate + Thymidine in the cytosol. 5'-nucleotidase (dTMP) (EC 3.1.3.89), encoded by WP_036129515.1 or WP_036133641.1 or WP_036134018.1.
- ATP + Thymidine → ADP + DTMP + H+ in the cytosol. Thymidine kinase (ATP:thymidine) (EC 2.7.1.21), no gene assigned.
- ATP + DUDP ⇌ ADP + DUTP in the cytosol. Nucleoside-diphosphate kinase (ATP:dUDP) (EC 2.7.4.6), encoded by WP_036129335.1 or WP_036131607.1.
- DCTP + H2O → DCMP + H+ + Diphosphate in the cytosol. Nucleoside triphosphate pyrophosphorylase (dctp) (EC 3.6.1.65), encoded by WP_036131623.1.
- DCMP + H2O → Deoxycytidine + Phosphate in the cytosol. 5'-nucleotidase (dCMP) (EC 3.1.3.89), encoded by WP_036129515.1 or WP_036133641.1 or WP_036134018.1.
- CTP + H2O → CMP + H+ + Diphosphate in the cytosol. Nucleoside triphosphate pyrophosphorylase (ctp) (EC 3.6.1.8), encoded by WP_036131623.1.
- CTP + Flavodoxin (reduced) - obsolete → DCTP + H2O + Flavodoxin (oxidized) - obsolete in the cytosol. Ribonucleoside-triphosphate reductase (CTP) (flavodoxin), no gene assigned.
- 2 GTP → 2 Diphosphate + Cyclic diguanosine monophosphate in the cytosol. Diguanylate cyclase, encoded by WP_036127445.1 or WP_036127476.1 or WP_036129316.1 or WP_036131581.1 or WP_036131857.1 or WP_036131880.1 or WP_036131932.1 or WP_036132602.1 or WP_036133653.1 or WP_051669001.1 or WP_051669124.1 or WP_051669137.1 or WP_051669139.1 or WP_051669141.1.
- GTP + H+ + H2O → Ammonium + XTP in the cytosol. GTP amine hydrolysis (spontaneous), spontaneous (no gene).
- H2O + XTP → H+ + Diphosphate + Xanthosine 5'-phosphate in the cytosol. Nucleoside triphosphate pyrophosphorylase (xtp) (EC 3.6.1.66), encoded by WP_036134259.1.
- H2O + Xanthosine 5'-phosphate → Phosphate + Xanthosine in the cytosol. 5'-nucleotidase (XMP) (EC 3.1.3.5), encoded by WP_036129515.1 or WP_036134018.1.
- GTP → 3',5'-Cyclic GMP + Diphosphate in the cytosol. Guanylate cyclase (EC 4.6.1.2), encoded by WP_036129370.1.
- 3',5'-Cyclic GMP + H2O → GMP + H+ in the cytosol. 3',5'-cyclic-nucleotide phosphodiesterase (EC 3.1.4.35), encoded by WP_036133177.1 or WP_036134765.1.
- H2O + 5-Phosphoguanylyl(3->5)guanosine → 2 GMP + H+ in the cytosol. Linear diguanylate phosphodiesterase, no gene assigned.
- ATP + GDP ⇌ ADP + GTP in the cytosol. Nucleoside-diphosphate kinase (ATP:GDP) (EC 2.7.4.6), encoded by WP_036129335.1 or WP_036131607.1.
- ATP + UDP ⇌ ADP + UTP in the cytosol. Nucleoside-diphosphate kinase (ATP:UDP) (EC 2.7.4.6), encoded by WP_036129335.1 or WP_036131607.1.
- H2O + UTP → H+ + Diphosphate + UMP in the cytosol. Nucleoside triphosphate pyrophosphorylase (utp) (EC 3.6.1.8), encoded by WP_036131623.1.
- ATP + H+ + Nicotinate D-ribonucleotide ⇌ Deamino-NAD+ + Diphosphate in the cytosol. Nicotinate-nucleotide adenylyltransferase (EC 2.7.7.18), encoded by WP_036131875.1.
- CMP + H2O → Cytidine + Phosphate in the cytosol. 5'-nucleotidase (CMP) (EC 3.1.3.91), encoded by WP_036129515.1 or WP_036134018.1 or WP_036134408.1.
- Cytidine + GTP → CMP + GDP + H+ in the cytosol. Cytidine kinase (GTP) (EC 2.7.1.48), no gene assigned.
- AMP + H2O → Adenosine + Phosphate in the cytosol. 5'-nucleotidase (AMP) (EC 3.1.3.5), encoded by WP_036129515.1 or WP_036134018.1 or WP_036134408.1.
- Adenosine + H+ + H2O → Inosine + Ammonium in the cytosol. Adenosine deaminase (EC 3.5.4.4), encoded by WP_036130150.1.
- Adenosine + ATP → ADP + AMP + H+ in the cytosol. Adenosine kinase (EC 2.7.1.74), encoded by WP_036131607.1.
- GTP + H2O → GDP + H+ + Phosphate in the cytosol. Nucleoside-triphosphatase (GTP) (EC 3.6.5.6), encoded by WP_036130562.1.
- GTP + H2O → GMP + H+ + Diphosphate in the cytosol. Nucleoside triphosphate pyrophosphorylase (gtp) (EC 3.6.1.8), encoded by WP_036131623.1 or WP_036131917.1.
- ATP + H2O → AMP + H+ + Diphosphate in the cytosol. Nucleoside triphosphate pyrophosphorylase (atp) (EC 3.6.1.8), encoded by WP_036131623.1.
- ADP + Reduced thioredoxin → DADP + H2O + Oxidized thioredoxin in the cytosol. Ribonucleoside-diphosphate reductase (ADP) (EC 1.17.4.1), encoded by WP_012139190.1 or WP_036129385.1 or (WP_036133389.1 and WP_036133392.1).
- ATP + DAMP ⇌ ADP + DADP in the cytosol. Deoxyadenylate kinase (EC 2.7.4.3), encoded by WP_036131607.1 or WP_051669074.1.
- ATP + DADP ⇌ ADP + DATP in the cytosol. Nucleoside-diphosphate kinase (ATP:dADP) (EC 2.7.4.6), encoded by WP_036129335.1 or WP_036131607.1.
- DATP + H+ + H2O → DITP + Ammonium in the cytosol. DATP amine hydrolysis (spontaneous), spontaneous (no gene).
- DITP + H2O → DIMP + H+ + Diphosphate in the cytosol. Nucleoside triphosphate pyrophosphorylase (ditp) (EC 3.6.1.66), encoded by WP_036134259.1.
- DIMP + H2O → Deoxyinosine + Phosphate in the cytosol. 5'-nucleotidase (dIMP), encoded by WP_036129515.1 or WP_036133641.1.
- DATP + H2O → DAMP + H+ + Diphosphate in the cytosol. Nucleoside triphosphate pyrophosphorylase (datp) (EC 3.6.1.19), encoded by WP_036131623.1.
- DAMP + H2O → Deoxyadenosine + Phosphate in the cytosol. 5'-nucleotidase (dAMP) (EC 3.1.3.89), encoded by WP_036129515.1 or WP_036133641.1 or WP_036134018.1.
- Deoxyadenosine + H+ + H2O → Deoxyinosine + Ammonium in the cytosol. Deoxyadenosine deaminase (EC 3.5.4.4), encoded by WP_036130150.1.
- GDP + Reduced thioredoxin → DGDP + H2O + Oxidized thioredoxin in the cytosol. Ribonucleoside-diphosphate reductase (GDP) (EC 1.17.4.1), encoded by WP_012139190.1 or WP_036129385.1 or (WP_036133389.1 and WP_036133392.1).
- ATP + DGMP ⇌ ADP + DGDP in the cytosol. Deoxyguanylate kinase (dGMP:ATP) (EC 2.7.4.8), encoded by WP_036134297.1.
- ATP + DGDP ⇌ ADP + DGTP in the cytosol. Nucleoside-diphosphate kinase (ATP:dGDP) (EC 2.7.4.6), encoded by WP_036129335.1 or WP_036131607.1.
- DGTP + H2O → DGMP + H+ + Diphosphate in the cytosol. Nucleoside triphosphate pyrophosphorylase (dgtp) (EC 3.6.1.19), encoded by WP_036131623.1 or WP_036131917.1.
- Reduced thioredoxin + UDP → DUDP + H2O + Oxidized thioredoxin in the cytosol. Ribonucleoside-diphosphate reductase (UDP) (EC 1.17.4.1), encoded by WP_012139190.1 or WP_036129385.1 or (WP_036133389.1 and WP_036133392.1).